Organism: Ureibacillus thermosphaericus A1, genome GCF_002370195.2 (Bacilli); 11 of 21 orthologous groups of one pathway present.

- TufA, Translation elongation factor EF-Tu, a GTPase (COG0050): UtA1_RS03495 (WP_096550061.1, 395 aa)
- Pth, Peptidyl-tRNA hydrolase (COG0193; EC 3.1.1.29): UtA1_RS02395 (WP_016838846.1, 185 aa)
  an N-acyl-L-alpha-aminoacyl-tRNA + H2O = an N-acyl-L-amino acid + a tRNA + H(+)
- PrfA, Protein chain release factor RF1 (COG0216): UtA1_RS05670 (WP_096550324.1, 358 aa)
- Efp, Translation elongation factor P (EF-P)/translation initiation factor 5A (eIF-5A) (COG0231): UtA1_RS10540 (WP_096550962.1, 186 aa)
- Tsf, Translation elongation factor EF-Ts (COG0264): UtA1_RS08355 (WP_096550675.1, 294 aa)
- InfC, Translation initiation factor IF-3 (COG0290): UtA1_RS13050 (WP_126434571.1, 167 aa)
- InfA, Translation initiation factor IF-1 (COG0361): UtA1_RS03655 (WP_016839390.1, 72 aa)
- FusA, Translation elongation factor EF-G, a GTPase (COG0480): UtA1_RS03490 (WP_016838551.1, 692 aa)
- InfB, Translation initiation factor IF-2, a GTPase (COG0532): UtA1_RS08420 (WP_096550684.1, 733 aa)
- PrfB, Protein chain release factor PrfB (COG1186): UtA1_RS06645 (WP_096550463.1, 369 aa)
- PrfC, Peptide chain release factor RF-3 (COG4108): UtA1_RS07145 (WP_096550533.1, 525 aa)
Not found in this genome: SUI1 (COG0023), SUI2 (COG1093), GCD2 (COG1184), eRF1 (COG1503), GCD7 (COG1601), TIF6 (COG1976), EFB1 (COG2092), SelB (COG3276), TEF1 (COG5256), GCD11 (COG5257)

Pathway or system: Translation factors.
